Organism: Rattus norvegicus (translated from human by orthology)
Evidence: text mining, prediction, high-throughput screens or automatic expansion of pathway diagrams; not curated as such by hand

Text-mined or predicted regulation:
Map4k4 acts on [this gene product] [Sparser; PMID 26437443]
Ptk2 acts on [this gene product] [Sparser; PMID 30773340]
Transcription factors without a cited paper, each regulates transcription of [this gene product]: A0A8I5ZMQ8, Ets1 [ARACNe-GTEx, PAZAR, DoRothEA confidence D]; A6KC47, E2f4, Esr1, Hnf4a, Spi1, Tal1, Tfap2c, Tp53 [PAZAR, DoRothEA confidence D]; Pax5 [ENCODE-proximal]
Phosphorylation at Tyr26 by Ptk2 [Sparser; PMID 30773340]
Phosphorylation at Thr35 by Map4k4 [Sparser; PMID 26437443]

Target: Mob1a
Identifier: Q3T1J9
Protein name: MOB kinase activator 1A